# Cell cycle organisation > mitosis and meiosis > sister chromatid separation > cohesin dissociation > centromeric cohesion protection factor (PANS1)

Organism: Tarenaya hassleriana
Source: MapMan bin assignment (PLAZA 5.0)

Genes assigned to this bin (3):
- THA.LOC104815612
- THA.LOC104815614
- THA.LOC104824658

Identifier: 13.3.4.4.1
Parent bin: Cell cycle organisation > mitosis and meiosis > sister chromatid separation > cohesin dissociation
